Polyketide sugar unit biosynthesis - Mycolicibacterium litorale
KEGG pathway mll00523
Organism: Mycolicibacterium litorale (Prokaryotes > Bacteria > Actinomycetota > Mycolicibacterium)
The steps and any description are KEGG's general ones. This genome's genes are matched to them by orthology.
Only part of this genome's gene assignments is listed here.
Class: Metabolism > Metabolism of terpenoids and polyketides

[Reactions]
* dTDP-glucose => dTDP-D-glucuronate. dTDP-glucose + 2 NAD+ + H2O <=> dTDP-D-glucuronate + 2 NADH + 2 H+ (R11471, EC 1.1.1.-). Catalysed by dTDP-alpha-D-glucose dehydrogenase: B1R94_07630.
